Organism: Pseudoroseomonas cervicalis ATCC 49957. Proteins placed by automatic annotation (unreviewed entries).

Sub-pathway: XMP from IMP
Step 1 of 1: IMP dehydrogenase (EC 1.1.1.205). Genes: guaB (HMPREF0731_2212, D5RMA1)
  IMP + NAD(+) + H2O = XMP + NADH + H(+) [RHEA:11708]

Pathway: XMP biosynthesis via de novo pathway (purine metabolism) in Pseudoroseomonas cervicalis ATCC 49957.
